# Photosynthesis > photophosphorylation > photosystem II > assembly > assembly factor (Psb29)

Organism: Zea mays
Source: MapMan bin assignment (PLAZA 5.0)

Genes assigned to this bin (2):
- LOC100193314 (chloroplast-localized Ptr ToxA-binding protein 1)
- LOC100382672 (Protein THYLAKOID FORMATION 1 chloroplastic)

Identifier: 1.1.1.3.10
Parent bin: Photosynthesis > photophosphorylation > photosystem II > assembly
